One subsystem of EMBL GEMs Alkalispirochaeta alkalica DSM 8900, a genome-scale metabolic model of Alkalispirochaeta alkalica DSM 8900: 4 reactions.
The model file names no subsystems; reactions are grouped by the subsystem or pathway that their identifiers have in BiGG, VMH, KEGG or MetaCyc, so a group may be only a fragment of its pathway.

1. FAO11
   ATP + 8 Coenzyme A + 6 Flavin adenine dinucleotide oxidized + 7 H2O + Hexadecenoate (n-C16:1) + 7 Nicotinamide adenine dinucleotide => 8 Acetyl-CoA + AMP + 6 Flavin adenine dinucleotide reduced + 7 H+ + 7 Nicotinamide adenine dinucleotide - reduced + Diphosphate  (cytosol)

2. Fatty acid synthase  n C80   lumped reaction, EC 2.3.1.85
   Acetyl-CoA + 8 H+ + 3 Malonyl-CoA + 6 Nicotinamide adenine dinucleotide phosphate - reduced => 3 CO2 + 4 Coenzyme A + 2 H2O + 6 Nicotinamide adenine dinucleotide phosphate + Octanoate (n-C8:0)  (cytosol)

3. PLIPA1E180, EC 3.1.1.32
   H2O + Phosphatidylethanolamine (dioctadecanoyl, n-C18:0) => 2-Acyl-sn-glycero-3-phosphoethanolamine (n-C18:0) + H+ + Octadecanoate (n-C18:0)  (cytosol)

4. Fatty acid oxidation (octadecanoate)
   ATP + 9 Coenzyme A + 8 Flavin adenine dinucleotide oxidized + 8 H2O + 8 Nicotinamide adenine dinucleotide + Octadecanoate (n-C18:0) => 9 Acetyl-CoA + AMP + 8 Flavin adenine dinucleotide reduced + 8 H+ + 8 Nicotinamide adenine dinucleotide - reduced + Diphosphate  (cytosol)

Subsystem: Fatty Acid Metabolism